Transport, extracellular in Necropsobacter massiliensis FF6
Subsystem of EMBL GEMs Necropsobacter massiliensis FF6, a genome-scale metabolic model of Necropsobacter massiliensis FF6. It holds 47 reactions and 45 genes.
The model file names no subsystems; reactions are grouped by the subsystem or pathway that their identifiers have in BiGG, VMH, KEGG or MetaCyc, so a group may be only a fragment of its pathway.

reaction | equation | compartment | EC | gene rule | PMID
Acetaldehyde reversible transport | Acetaldehyde [extracellular space] <=> Acetaldehyde [cytosol] | several | - | none (spontaneous) | -
N-acetyl-D-mannosamine transport via PTS | Phosphoenolpyruvate [cytosol] + N-Acetyl-D-mannosamine [extracellular space] => N-Acetyl-D-mannosamine 6-phosphate [cytosol] + Pyruvate [cytosol] | several | - | WP_032109523.1 and WP_040975857.1 and WP_040975859.1 and WP_040977471.1 and WP_040977472.1 | -
N-acetylneuraminate proton symport | N-Acetylneuraminate [extracellular space] + H+ [extracellular space] => N-Acetylneuraminate [cytosol] + H+ [cytosol] | several | - | WP_040977332.1 | -
Alanine-Sodium symporter | L-Alanine [extracellular space] + Sodium [extracellular space] => L-Alanine [cytosol] + Sodium [cytosol] | several | - | WP_040975927.1 | -
L-asparate transport via proton symport (3 H) | L-Aspartate [extracellular space] + 3 H+ [extracellular space] => L-Aspartate [cytosol] + 3 H+ [cytosol] | several | - | WP_040975355.1 | -
Choline transport via proton symport | Choline [extracellular space] + H+ [extracellular space] <=> Choline [cytosol] + H+ [cytosol] | several | - | WP_082024885.1 | -
CO2 transporter via diffusion | CO2 [extracellular space] <=> CO2 [cytosol] | several | - | none (spontaneous) | -
Deoxyadenosine transport in via proton symport | Deoxyadenosine [extracellular space] + H+ [extracellular space] => Deoxyadenosine [cytosol] + H+ [cytosol] | several | - | WP_040977299.1 | -
Deoxycytidine transport in via proton symport | Deoxycytidine [extracellular space] + H+ [extracellular space] => Deoxycytidine [cytosol] + H+ [cytosol] | several | - | WP_040975303.1 or WP_040977299.1 | -
D lactate transport via proton symport | H+ [extracellular space] + D-Lactate [extracellular space] <=> H+ [cytosol] + D-Lactate [cytosol] | several | - | WP_040976149.1 | -
Deoxyribose transport via ABC system | ATP [cytosol] + H2O [cytosol] + Deoxyribose [extracellular space] => ADP [cytosol] + H+ [cytosol] + Phosphate [cytosol] + Deoxyribose [cytosol] | several | - | WP_040976056.1 and WP_040976380.1 and WP_040976697.1 and WP_040976934.1 | -
Deoxyuridine transport in via proton symport | Deoxyuridine [extracellular space] + H+ [extracellular space] => Deoxyuridine [cytosol] + H+ [cytosol] | several | - | WP_040977299.1 | -
Formate transport via diffusion | Formate [extracellular space] <=> Formate [cytosol] | several | - | WP_040975512.1 | -
Fructose transport via PEP:Pyr PTS (f6p generating) | Phosphoenolpyruvate [cytosol] + D-Fructose [extracellular space] => D-Fructose 6-phosphate [cytosol] + Pyruvate [cytosol] | several | - | WP_032109523.1 and WP_040975857.1 and WP_040975859.1 and WP_040977471.1 and WP_040977472.1 | -
L-fucose transport via proton symport | L-Fucose [extracellular space] + H+ [extracellular space] <=> L-Fucose [cytosol] + H+ [cytosol] | several | - | WP_040975536.1 | -
Fumarate transport via proton symport (3 H) | Fumarate [extracellular space] + 3 H+ [extracellular space] => Fumarate [cytosol] + 3 H+ [cytosol] | several | - | WP_040975355.1 or WP_040975486.1 | -
Glyceraldehyde facilitated diffusion | D-Glyceraldehyde [extracellular space] <=> D-Glyceraldehyde [cytosol] | several | - | WP_040977124.1 | -
Glycolate transport via proton symport, reversible | Glycolate [extracellular space] + H+ [extracellular space] <=> Glycolate [cytosol] + H+ [cytosol] | several | - | WP_040976149.1 | -
Glycerol transport via channel | Glycerol [cytosol] <=> Glycerol [extracellular space] | several | - | WP_040977124.1 | -
H2O transport via diffusion | H2O [extracellular space] <=> H2O [cytosol] | several | - | WP_040976916.1 (can also be spontaneous) | -
H2St | Hydrogen sulfide [extracellular space] <=> Hydrogen sulfide [cytosol] | several | - | none (spontaneous) | -
Indole transport via proton symport, reversible | H+ [extracellular space] + Indole [extracellular space] <=> H+ [cytosol] + Indole [cytosol] | several | - | WP_040975436.1 | -
Potassium reversible transport  via proton symport | H+ [extracellular space] + Potassium [extracellular space] => H+ [cytosol] + Potassium [cytosol] | several | - | WP_040977379.1 | -
Lactose transport via proton symport | H+ [extracellular space] + Lactose [extracellular space] <=> H+ [cytosol] + Lactose [cytosol] | several | - | - | -
L lactate reversible transport via proton symport | H+ [extracellular space] + L-Lactate [extracellular space] <=> H+ [cytosol] + L-Lactate [cytosol] | several | - | WP_040976149.1 | -
Malate transport via proton symport (3 H) | 3 H+ [extracellular space] + L-Malate [extracellular space] => 3 H+ [cytosol] + L-Malate [cytosol] | several | - | WP_040975355.1 | -
Maltopentaose transport via ABC system | ATP [cytosol] + H2O [cytosol] + Maltopentaose [extracellular space] => ADP [cytosol] + H+ [cytosol] + Maltopentaose [cytosol] + Phosphate [cytosol] | several | - | WP_032107991.1 and WP_032107994.1 and WP_040976839.1 and WP_040976841.1 and WP_040976842.1 | -
Maltotetraose transport via ABC system | ATP [cytosol] + H2O [cytosol] + Maltotetraose [extracellular space] => ADP [cytosol] + H+ [cytosol] + Maltotetraose [cytosol] + Phosphate [cytosol] | several | 3.6.3 | WP_032107991.1 and WP_032107994.1 and WP_040976839.1 and WP_040976841.1 and WP_040976842.1 | -
Melibiose transport in via symport | H+ [extracellular space] + Melibiose [extracellular space] => H+ [cytosol] + Melibiose [cytosol] | several | - | WP_040975373.1 | -
Sodium proton antiporter  HNA is 11 | Sodium [cytosol] + H+ [extracellular space] => H+ [cytosol] + Sodium [extracellular space] | several | - | WP_040976448.1 or WP_040977184.1 or WP_048736590.1 | -
Sodium proton antiporter (H:NA is 1.5) | 2 Sodium [cytosol] + 3 H+ [extracellular space] => 3 H+ [cytosol] + 2 Sodium [extracellular space] | several | - | WP_040975629.1 or WP_040975889.1 | -
Ammonia reversible transport | Ammonium [extracellular space] <=> Ammonium [cytosol] | several | - | none (spontaneous) | -
Nmntp | H+ [extracellular space] + NMN [extracellular space] => H+ [cytosol] + NMN [cytosol] | several | - | WP_040977308.1 | -
O2 transport  diffusion | O2 [extracellular space] <=> O2 [cytosol] | several | - | none (spontaneous) | -
Phosphate reversible transport via symport | H+ [extracellular space] + Phosphate [extracellular space] <=> H+ [cytosol] + Phosphate [cytosol] | several | - | WP_040975648.1 or WP_040977194.1 or WP_082024916.1 | -
Pantothenate reversible transport via proton symport | H+ [extracellular space] + (R)-Pantothenate [extracellular space] <=> H+ [cytosol] + (R)-Pantothenate [cytosol] | several | - | WP_040977012.1 | -
Pantothenate sodium symporter | Sodium [extracellular space] + (R)-Pantothenate [extracellular space] <=> Sodium [cytosol] + (R)-Pantothenate [cytosol] | several | - | WP_040975431.1 | -
Na+/Proline-L symporter | Sodium [extracellular space] + L-Proline [extracellular space] => Sodium [cytosol] + L-Proline [cytosol] | several | - | WP_040975816.1 | -
Putrescine/ornithine antiporter | Ornithine [cytosol] + Putrescine [extracellular space] <=> Putrescine [cytosol] + Ornithine [extracellular space] | several | - | - | -
L-serine via sodium symport | Sodium [extracellular space] + L-Serine [extracellular space] => Sodium [cytosol] + L-Serine [cytosol] | several | - | WP_040977478.1 | -
SO4t4 2 | 2 Sodium [extracellular space] + Sulfate [extracellular space] => 2 Sodium [cytosol] + Sulfate [cytosol] | several | - | WP_040976029.1 | -
Spermidine transport out via proton antiport | Spermidine [cytosol] + H+ [extracellular space] => H+ [cytosol] + Spermidine [extracellular space] | several | - | WP_001089068.1 | -
Succintate transport via proton symport (3 H) | 3 H+ [extracellular space] + Succinate [extracellular space] => 3 H+ [cytosol] + Succinate [cytosol] | several | - | WP_040975355.1 | -
L-threonine  via sodium symport | Sodium [extracellular space] + L-Threonine [extracellular space] => Sodium [cytosol] + L-Threonine [cytosol] | several | - | WP_040977478.1 | -
Uracil transport via facilated diffusion | Uracil [extracellular space] <=> Uracil [cytosol] | several | - | WP_040975447.1 | -
Urea transport via facilitate diffusion | Urea [extracellular space] <=> Urea [cytosol] | several | - | WP_040977124.1 | -
Uridine transport in via proton symport | H+ [extracellular space] + Uridine [extracellular space] => H+ [cytosol] + Uridine [cytosol] | several | - | WP_040975303.1 or WP_040977299.1 | -